A KEGG organism pathway
Organism: Nocardioides dongxiaopingii (Prokaryotes > Bacteria > Actinomycetota > Nocardioides)
Genes are placed on KEGG's reference pathway by orthology. The organism may not use every step.

## Reactions
- Long-chain acyl-CoA + Primary alcohol => Wax ester. Long-chain acyl-CoA + Long-chain alcohol <=> CoA + Wax ester (R13459, EC 2.3.1.75). Catalysed by wax synthase / diacylglycerol O-acyltransferase: FE634_04470, FE634_15740.
- Long-chain acyl-CoA => Long-chain alcohol. Long-chain acyl-CoA + 2 NADPH + 2 H+ <=> Long-chain alcohol + 2 NADP+ + CoA (R10104, EC 1.2.1.84). Catalysed by alcohol-forming fatty acyl-CoA reductase: FE634_11365.

The pathway described above: Cutin, suberine and wax biosynthesis - Nocardioides dongxiaopingii
KEGG pathway noo00073
Class: Metabolism > Lipid metabolism
